Pentose phosphate pathway in Paenibacillus bovis

Class: Carbohydrate degradation. Proteins placed by automatic annotation (unreviewed entries).

Sub-pathway: D-ribose 5-phosphate from D-ribulose 5-phosphate (non-oxidative stage)
Step 1 of 1: ribose-5-phosphate isomerase (EC 5.3.1.6). Genes: rpiA (AR543_10785, A0A172ZH20)
  aldehydo-D-ribose 5-phosphate = D-ribulose 5-phosphate [RHEA:14657]

Sub-pathway: D-glyceraldehyde 3-phosphate and beta-D-fructose 6-phosphate from D-ribose 5-phosphate and D-xylulose 5-phosphate (non-oxidative stage)
Step 2 of 3: transaldolase (EC 2.2.1.2). Genes: tal (AR543_10740, A0A172ZFI4)
  D-sedoheptulose 7-phosphate + D-glyceraldehyde 3-phosphate = D-erythrose 4-phosphate + beta-D-fructose 6-phosphate [RHEA:17053]

Sub-pathway: D-ribulose 5-phosphate from D-glucose 6-phosphate (oxidative stage)
Step 1 of 3: glucose-6-phosphate dehydrogenase (NADP(+)) (EC 1.1.1.49); glucose-6-phosphate dehydrogenase [NAD(P)(+)] (EC 1.1.1.363). Genes: zwf (AR543_04710, A0A172ZCK7), zwf (AR543_20890, A0A172ZKQ7)
  D-glucose 6-phosphate + NADP(+) = 6-phospho-D-glucono-1,5-lactone + NADPH + H(+) [RHEA:15841]
Step 3 of 3: phosphogluconate dehydrogenase (NADP(+)-dependent, decarboxylating) (EC 1.1.1.44). Genes: AR543_17620 (A0A172ZK59)
  6-phospho-D-gluconate + NADP(+) = D-ribulose 5-phosphate + CO2 + NADPH [RHEA:10116]
